A KEGG organism pathway
Organism: Grimontia hollisae (Prokaryotes > Bacteria > other Gammaproteobacteria > Grimontia)
Genes are placed on KEGG's reference pathway by orthology. The organism may not use every step.

Reactions:
  UDP-glucose <=> UDP-glucuronate. UDP-glucose + H2O + 2 NAD+ <=> UDP-glucuronate + 2 NADH + 2 H+ (R00286, EC 1.1.1.22). Catalysed by UDPglucose 6-dehydrogenase: AL542_17420.
  D-Glucose 1-phosphate => UDP-glucose. UTP + D-Glucose 1-phosphate <=> Diphosphate + UDP-glucose (R00289, EC 2.7.7.9). Catalysed by UTP--glucose-1-phosphate uridylyltransferase: galU (AL542_07945).
  D-Ribulose 5-phosphate <=> D-Xylulose 5-phosphate (R01529, EC 5.1.3.1). Catalysed by ribulose-phosphate 3-epimerase: AL542_08355.
  D-Ribulose <=> D-Ribulose 5-phosphate. ATP + D-Ribulose <=> ADP + D-Ribulose 5-phosphate (R01526, EC 2.7.1.16, 2.7.1.47). Catalysed by L-ribulokinase: AL542_16585; D-ribulokinase: AL542_12845.
  L-Arabinose <=> L-Ribulose (R01761, EC 5.3.1.4). Catalysed by L-arabinose isomerase: AL542_16595.
  L-Ribulose <=> L-Ribulose 5-phosphate. ATP + L-Ribulose <=> ADP + L-Ribulose 5-phosphate (R02439, EC 2.7.1.16). Catalysed by L-ribulokinase: AL542_16585.
  L-Ribulose 5-phosphate <=> D-Xylulose 5-phosphate (R05850, EC 5.1.3.4). Catalysed by L-ribulose-5-phosphate 4-epimerase: araD (AL542_16590).

Name of this pathway: Pentose and glucuronate interconversions - Grimontia hollisae
KEGG pathway gho00040
Class: Metabolism > Carbohydrate metabolism
